Organism: Stemphylium lycopersici. Proteins placed by automatic annotation (unreviewed entries).

Other members. Genes: DDE83_007496 (A0A364MW21)

Pathway: protein lipoylation via exogenous pathway (protein modification) in Stemphylium lycopersici.
